Glutamate metabolism in Curvibacter gracilis ATCC BAA 807
Subsystem of AGORA2 Curvibacter gracilis ATCC BAA 807, a genome-scale metabolic model of Curvibacter gracilis ATCC BAA 807, version 2.01. It holds 10 reactions and 12 genes.

1. 1-pyrroline-5-carboxylate dehydrogenase, EC 1.5.1.12
   1-Pyrroline-5-carboxylate + 2 H2O + NAD+ => L-glutamate + H+ + NADH  (cytosol)
   Genes: L880_RS0113410
   MetaNetX MNXR69619

2. 4-aminobutyrate transaminase, EC 2.6.1.19
   4-Aminobutanoate + 2-Oxoglutarate <=> L-glutamate + Succinic semialdehyde  (cytosol)
   Genes: L880_RS0102910
   MetaNetX MNXR30569

3. Glutamine Synthetase, EC 6.3.1.2
   ATP + L-glutamate + Ammonium => ADP + L-glutamine + H+ + phosphate  (cytosol)
   Genes: L880_RS0118320
   Rhea 16172; KEGG R00253; MetaNetX MNXR100024

4. glutaminase, EC 1.4.1.13, 1.4.7.1, 3.5.1.2, 3.5.1.38, 4.3.3.6, 6.3.4.2, 6.3.5.2, 6.3.5.4, 6.3.5.5
   L-glutamine + H2O => L-glutamate + Ammonium  (cytosol)
   Genes: L880_RS0100515 or L880_RS0109190
   Rhea 15892; KEGG R00256; MetaNetX MNXR100030

5. glutamate dehydrogenase (NAD), EC 1.4.1.4
   L-glutamate + H2O + NAD+ => 2-Oxoglutarate + H+ + NADH + Ammonium  (cytosol)
   Genes: L880_RS0126470
   MetaNetX MNXR82979

6. D-alanine transaminase, EC 2.6.1.21
   2-Oxoglutarate + D-alanine <=> D-Glutamate + Pyruvate  (cytosol)
   Genes: L880_RS32395
   MetaNetX MNXR629

7. glutamate racemase, EC 5.1.1.3
   D-Glutamate <=> L-glutamate  (cytosol)
   Genes: L880_RS0118370 or L880_RS0130860
   MetaNetX MNXR31606

8. glutamate dehydrogenase (NADP), EC 1.4.1.4
   L-glutamate + H2O + NADP+ <=> 2-Oxoglutarate + H+ + NADPH + Ammonium  (cytosol)
   Genes: L880_RS0119905 or L880_RS0126470
   MetaNetX MNXR82980

9. L-Glutamate:NADP+ oxidoreductase (transaminating), EC 1.4.1.13
   2 L-glutamate + NADP+ <=> 2-Oxoglutarate + L-glutamine + H+ + NADPH  (cytosol)
   Genes: L880_RS0127910 and L880_RS0127905
   MetaNetX MNXR31609

10. 1-pyrroline-5-carboxylate dehydrogenase, EC 1.5.1.12
   L-Glutamate 5-semialdehyde + H2O + NAD+ => L-glutamate + 2 H+ + NADH  (cytosol)
   Genes: L880_RS0113410
   MetaNetX MNXR32297

Genes: L880_RS0102910, L880_RS32395, L880_RS0118320, L880_RS0126470, L880_RS0119905, L880_RS0100515, L880_RS0109190, L880_RS0127910, L880_RS0127905, L880_RS0118370, L880_RS0130860, L880_RS0113410